A KEGG organism pathway
Organism: Pseudomonas asiatica (Prokaryotes > Bacteria > other Gammaproteobacteria > Pseudomonas)
Projected from a reference pathway through KEGG orthologs, so not all of it need apply to this organism.
Only part of this genome's gene assignments is listed here.

Reactions:
  Nitrite => Ammonia. Ammonia + 3 NAD+ + 2 H2O <=> Nitrite + 3 NADH + 3 H+ (R00787, EC 1.7.1.15). Catalysed by nitrite reductase (NADH) large subunit: nirB (LG197_11660); nitrite reductase (NADH) small subunit: nirD (LG197_11665).
  Carbamoyl phosphate => Carbamate. ATP + Carbamate <=> ADP + Carbamoyl phosphate (R01395, EC 2.7.2.2). Catalysed by carbamate kinase: arcC (LG197_10325).
  Ammonia => L-Glutamine. ATP + L-Glutamate + Ammonia <=> ADP + Orthophosphate + L-Glutamine (R00253, EC 6.3.1.2). Catalysed by glutamine synthetase: glnA (LG197_02935), LG197_03660, LG197_03670, LG197_04345, LG197_16275, LG197_19475, glnT (LG197_21375), LG197_26305.
  L-Glutamate <=> Ammonia. L-Glutamate + NAD+ + H2O <=> 2-Oxoglutarate + Ammonia + NADH + H+ (R00243, EC 1.4.1.2). Catalysed by glutamate dehydrogenase: LG197_13235.
  L-Glutamate <=> Ammonia. L-Glutamate + NADP+ + H2O <=> 2-Oxoglutarate + Ammonia + NADPH + H+ (R00248, EC 1.4.1.13, 1.4.1.4). Catalysed by glutamate dehydrogenase (NADP+): gdhA (LG197_08570); glutamate synthase (NADPH) large chain: gltB (LG197_03085); glutamate synthase (NADPH) small chain: LG197_03080.
  L-Glutamine => L-Glutamate. 2 L-Glutamate + NADP+ <=> L-Glutamine + 2-Oxoglutarate + NADPH + H+ (R00114, EC 1.4.1.13). Catalysed by glutamate synthase (NADPH) large chain: gltB; glutamate synthase (NADPH) small chain: LG197_03080.
  CO2 => HCO3-. HCO3- + H+ <=> CO2 + H2O (R10092, EC 4.2.1.1). Catalysed by carbonic anhydrase: LG197_05445, LG197_16870.
  HCO3- + Cyanate => Carbamate. Cyanate + H+ + HCO3- <=> CO2 + Carbamate (R03546, EC 4.2.1.104). Catalysed by cyanate lyase: cynS (LG197_16875).
  2-Nitropropane => Nitrite. Ethylnitronate + Oxygen + Reduced FMN <=> Acetaldehyde + Nitrite + FMN + H2O (R00025, EC 1.13.12.16). Catalysed by nitronate monooxygenase: LG197_07285, LG197_22755.

This pathway is Nitrogen metabolism - Pseudomonas asiatica.
KEGG pathway pasi00910
Class: Metabolism > Energy metabolism
